Lysosome Vesicle Biogenesis

Organism: Rattus norvegicus
Source: Reactome R-RNO-432720

Inferred computationally, by protein orthology, from the curated human pathway; names of forms and residue numbers follow that pathway's proteins.

Parent pathway: trans-Golgi Network Vesicle Budding

Steps, following the curated links (steps without a link are placed after those that make their inputs):

Reaction 1: Vamp And trans-Golgi Network AP-1 Binding Coupled With Cargo Capture On Lysosome Vesicle Destined Golgi Membrane
Equation: AP-1 Complex [cytosol] + Lysosome Destined Cargo [Golgi lumen] + Lysosome Destined Cargo [Golgi membrane] + Vamp [Golgi membrane] + ARRB1 [cytosol] + Arf1-GTP [Golgi membrane] => Lysosome Destined Cargo:AP-1:Arf1-GTP:beta-Arrestin-1:Vamp Complex [Golgi membrane]
Where:
  AP-1 Complex = complex of AP1G1, AP-1 sigma, AP1B1, AP-1 mu
  AP-1 sigma = any of B5DFI3, AP1S2, AP1S3
  AP-1 mu = any of AP1M1, AP1M2
  Lysosome Destined Cargo = any of CTSZ, DNASE2, TXNDC5, GNS
  Vamp = any of VAMP2, VAMP7, VAMP8
  Arf1-GTP = complex of GTP, ARF1
  Lysosome Destined Cargo:AP-1:Arf1-GTP:beta-Arrestin-1:Vamp Complex = complex of ARRB1, Lysosome Destined Cargo, AP-1 Complex, Lysosome Destined Cargo, Vamp, Arf1-GTP
Evidence (PubMed): 17116749, 11694590, 11994746
Follows, from another pathway: trans-Golgi Network Coat Activation (in trans-Golgi Network Vesicle Budding)
Followed by: step 2

Reaction 2: trans-Golgi Network Lysosome Vesicle Destined Membrane Coat Assembly
Equation: Dnm2 [cytosol] + SH3GL2 [cytosol] + 48 Clathrin Triskelion [cytosol] + 52 Lysosome Destined Cargo:AP-1:Arf1-GTP:beta-Arrestin-1:Vamp Complex [Golgi membrane] => 52 Arf1-GDP [cytosol] + Lysosome Destined Cargo:AP-1:Beta-arrestin:Vamp:Clathrin Triskelion:Dynamin:Endophilin Complex [Golgi membrane] + 52 Pi [cytosol]
Where:
  Clathrin Triskelion = complex of 3 CLTC-1, 3 Clta
  Arf1-GDP = complex of GDP, ARF1
  Lysosome Destined Cargo:AP-1:Beta-arrestin:Vamp:Clathrin Triskelion:Dynamin:Endophilin Complex = complex of 52 Lysosome Destined Cargo:AP-1:beta-Arrestin-1:Vamp Complex, SH3GL2, DNM2, 48 Clathrin Triskelion
  Lysosome Destined Cargo:AP-1:beta-Arrestin-1:Vamp Complex = complex of ARRB1, Lysosome Destined Cargo, AP-1 Complex, Lysosome Destined Cargo, Vamp
Evidence (PubMed): 10394364, 11994746
Followed by: step 3

Reaction 3: trans-Golgi Network Lysosomal Vesicle Scission
Equation: GTP [cytosol] + Lysosome Destined Cargo:AP-1:Beta-arrestin:Vamp:Clathrin Triskelion:Dynamin:Endophilin Complex [Golgi membrane] => GDP [cytosol] + Dnm2 [cytosol] + SH3GL2 [cytosol] + Lysosome Cargo:AP-1:Beta-arrestin:Clathrin Triskelion:Vamp Complex [lysosomal membrane] + Pi [cytosol]
Catalyst: Lysosome Destined Cargo:AP-1:Beta-arrestin:Vamp:Clathrin Triskelion:Dynamin:Endophilin Complex [Golgi membrane], GTPase activity (active unit: DNM2) (EC 3.6.5.-)
Where:
  Lysosome Cargo:AP-1:Beta-arrestin:Clathrin Triskelion:Vamp Complex = complex of 52 Lysosome Cargo, 52 Vamp, 52 AP-1 Complex, 48 Clathrin Triskelion, 52 ARRB1, 52 Lysosome Cargo
  Lysosome Cargo = any of M6PR, Bloc1s1
Evidence (PubMed): 8670264, 11604418, 11994746
Followed by: step 4

Reaction 4: trans-Golgi Network Derived Lysosomal Vesicle Uncoating
Equation: HSC70:Auxillin Complex [cytosol] + ATP [cytosol] + Lysosome Cargo:AP-1:Beta-arrestin:Clathrin Triskelion:Vamp Complex [lysosomal membrane] => HSC70:Auxillin Complex [cytosol] + 52 Lysosome Cargo [lysosomal membrane] + 52 Vamp [lysosomal membrane] + 52 AP-1 Complex [cytosol] + 48 Clathrin Triskelion [cytosol] + 52 ARRB1 [cytosol] + 52 Lysosome Cargo [lysosomal lumen] + ADP [cytosol] + Pi [cytosol]
Where:
  HSC70:Auxillin Complex = complex of DNAJC6, HSPA8
Evidence (PubMed): 8374173, 8524399, 17116749, 11994746, 16155256
Leads on, in another pathway, to: Vamp7 associated Lysosome to Plasma membrane transport (in trans-Golgi Network Vesicle Budding)

Reaction 5: AP4 binds APP
Equation: AP4 + APP(18-770) (App) => AP4:APP
Compartment: trans-Golgi network membrane
Where:
  AP4 = complex of AP4M1, AP4E1, AP4B1, A0A0G2K410
  AP4:APP = complex of AP4, APP(18-770) (App)
Evidence (PubMed): 21620353, 19559397, 11139587, 10436028, 20230749

Reaction 6: AP4 transports APP from trans-Golgi network to endosome lumen
Equation: AP4:APP [trans-Golgi network membrane] => AP4:APP [endosome lumen]
Catalyst: AP4:APP [trans-Golgi network membrane], transmembrane protein transporter activity (active unit: AP4M1)
Evidence (PubMed): 20230749

Reaction 7: CLAT:AP1:CLVS bind PI(3,5)P2
Equation: PI(3,5)P2 [lysosomal membrane] + CLAT:AP1:CLVS [trans-Golgi network membrane] => CLAT:AP1:CLVS:PI(3,5)P2 [clathrin-coated endocytic vesicle]
Where:
  PI(3,5)P2 = 1-phosphatidyl-1D-myo-inositol 3,5-bisphosphate(5-)
  CLAT:AP1:CLVS = complex of CLVS1,2, 3xCLTC:3(CLTA,B), AP-1 Complex
  CLVS1,2 = any of CLVS1, CLVS2
  3xCLTC:3(CLTA,B) = complex of 3 CLTC-1, 3 CLTA,B
  CLTA,B = any of Clta, CLTB
  CLAT:AP1:CLVS:PI(3,5)P2 = complex of PI(3,5)P2, CLAT:AP1:CLVS
Evidence (PubMed): 19651769

Reaction 8: AP1G2 binds HGS and CHMP2A
Equation: B2RZB5 [cytosol] + AP1G2 (Jph4) [Golgi membrane] + HGS [cytosol] => AP1G2:HGS:CHMP2A [Golgi membrane]
Where:
  AP1G2:HGS:CHMP2A = complex of B2RZB5, AP1G2 (Jph4), HGS
Evidence (PubMed): 11333915, 9733768, 16867982, 20708039

Genes (35): A0A0G2K410, Ap1b1, Ap1g1, Ap1m1, Ap1m2, Ap1s2, Ap1s3, Ap4b1, Ap4e1, Ap4m1, App, Arf1, Arrb1, B2RZB5, B5DFI3, Bloc1s1, Clta, Cltb, Cltc, Clvs1, Clvs2, Ctsz, Dnajc6, Dnase2, Dnm2, Gns, Hgs, Hspa8, Jph4, M6pr, Sh3gl2, Txndc5, Vamp2, Vamp7, Vamp8